Organism: Setaria viridis
Source: MapMan bin assignment (PLAZA 5.0)

Genes assigned to this bin (3):
- LOC117857381 (WD-40 repeat-containing protein MSI4)
- LOC117843905 (histone-binding protein MSI1)
- LOC117839199 (histone-binding protein MSI1)

MapMan bin: Chromatin organisation > histone chaperone activities > CAF1 histone chaperone complex > component CAF1c/MSI
Identifier: 12.2.1.3
Parent bin: Chromatin organisation > histone chaperone activities > CAF1 histone chaperone complex
